Organism: Lysobacter soli. Proteins placed by automatic annotation (unreviewed entries).

Sub-pathway: lipid IV(A) from (3R)-3-hydroxytetradecanoyl-[acyl-carrier-protein] and UDP-N-acetyl-alpha-D-glucosamine
Step 1 of 6: acyl-[acyl-carrier-protein]--UDP-N-acetylglucosamine O-acyltransferase (EC 2.3.1.129). Genes: lpxA (DX912_02430, A0A3D8VJQ7)
  a (3R)-hydroxyacyl-[ACP] + UDP-N-acetyl-alpha-D-glucosamine = a UDP-3-O-[(3R)-3-hydroxyacyl]-N-acetyl-alpha-D-glucosamine + holo-[ACP] [RHEA:67812]
Step 2 of 6: UDP-3-O-acyl-N-acetylglucosamine deacetylase (EC 3.5.1.108). Genes: lpxC (DX912_05320, A0A3D8VJA7)
  a UDP-3-O-[(3R)-3-hydroxyacyl]-N-acetyl-alpha-D-glucosamine + H2O = a UDP-3-O-[(3R)-3-hydroxyacyl]-alpha-D-glucosamine + acetate [RHEA:67816]
Step 4 of 6: UDP-2,3-diacylglucosamine diphosphatase (EC 3.6.1.54). Genes: lpxH (DX912_03125, A0A3D8VK32)
  UDP-2-N,3-O-bis[(3R)-3-hydroxytetradecanoyl]-alpha-D-glucosamine + H2O = 2-N,3-O-bis[(3R)-3-hydroxytetradecanoyl]-alpha-D-glucosaminyl 1-phosphate + UMP + 2 H(+) [RHEA:25213]
Step 6 of 6: tetraacyldisaccharide 4'-kinase (EC 2.7.1.130). Genes: lpxK (DX912_06415, A0A3D8VFR9)
  a lipid A disaccharide + ATP = a lipid IVA + ADP + H(+) [RHEA:67840]

Pathway: lipid IV(A) biosynthesis (glycolipid biosynthesis) in Lysobacter soli.
